Alpha-ribazole biosynthesis in Salipiger marinus

Class: Nucleoside biosynthesis. Proteins placed by automatic annotation (unreviewed entries).

Sub-pathway: alpha-ribazole from 5,6-dimethylbenzimidazole
Step 1 of 2: nicotinate-nucleotide--dimethylbenzimidazole phosphoribosyltransferase (EC 2.4.2.21). Genes: cobT (SAMN04487993_1009121, A0A1G8N2K0)
  5,6-dimethylbenzimidazole + nicotinate beta-D-ribonucleotide = alpha-ribazole 5'-phosphate + nicotinate + H(+) [RHEA:11196]
